Cholesterol metabolism in Neisseria meningitidis ATCC 13091
Subsystem of AGORA2 Neisseria meningitidis ATCC 13091, a genome-scale metabolic model of Neisseria meningitidis ATCC 13091, version 2.01. It holds 4 reactions and 3 genes.
Reactions are grouped by the subsystem they have in other AGORA2 strains.

1. Dimethylallyltranstransferase (DMATT), EC 2.5.1.1
   Dimethylallyl diphosphate + Isopentenyl diphosphate → Geranyl diphosphate + Diphosphate  (cytoplasm)
   Genes: HMPREF0602_RS113355 and HMPREF0602_RS103880 and unknown genes
   Rhea 22411; KEGG R01658; MetaNetX MNXR97512

2. Geranyltranstransferase (GRTT), EC 2.5.1.10
   Geranyl diphosphate + Isopentenyl diphosphate → Farnesyl diphosphate + Diphosphate  (cytoplasm)
   Genes: HMPREF0602_RS113355 and HMPREF0602_RS103880 and unknown genes
   Rhea 19364; KEGG R02003; MetaNetX MNXR99634

3. Farnesyltranstransferase (FRTT), EC 2.5.1.29
   Farnesyl diphosphate + Isopentenyl diphosphate → 2-trans,6-trans,10-trans-geranylgeranyl diphosphate(3-) + Diphosphate  (cytoplasm)
   Genes: HMPREF0602_RS113355
   MetaNetX MNXR55435

4. Farnesyltranstransferase (Trans, Trans, Cis-Geranylgeranyl Diphosphate-Generating) (FT), EC 2.5.1.-
   Farnesyl diphosphate + Isopentenyl diphosphate → Diphosphate + trans,trans,cis-Geranylgeranyl diphosphate  (cytoplasm)
   Genes: HMPREF0602_RS104260
   MetaNetX MNXR99666